Assembly of pre-replication complex

Organism: Quercus lobata
Source: Plant Reactome R-QLO-9640882

Inferred computationally, by protein orthology, from the curated rice pathway; names of forms and residue numbers follow that pathway's proteins.

Part of: G1/S transition

Steps:

Step 1: Binding of ORC at replication origin
ATP + ORC1-6 + origin of replication => Origin of replication:ORC1-6
Takes place in: nucleoplasm
Where:
  ORC1-6 = complex of LOC115975606, QL02p005360, ORC3, QL01p003053, QL04p053597, ORC6
  Origin of replication:ORC1-6 = complex of ORC1-6, origin of replication

Members (6): LOC115975606, ORC3, ORC6, QL01p003053, QL02p005360, QL04p053597